Organism: Miscanthus sinensis
Source: MapMan bin assignment (PLAZA 5.0)

Galacturonosyltransferase (13):
Misin02G373800 Misin04G376900 MisinT540700 Misin01G349200 Misin01G126500 Misin03G357600 Misin11G153700 Misin02G129400 Misin08G278000 Misin01G389600 Misin02G352400 Misin07G487100 Misin19G122200

Glucuronosyltransferase activities (11):
Misin07G357400, Misin05G351400, Misin16G146200, Misin17G151300, Misin05G334000, Misin06G346500, MisinT425800, Misin06G331700, Misin02G511200, Misin08G164400, Misin01G515300

Xylosyltransferase activities (38):
Misin02G389600, Misin11G238000, Misin04G409000, Misin17G225200, Misin17G028300, Misin06G373000, Misin06G060500, Misin17G165500, Misin07G008900, Misin04G408500, Misin11G005200, Misin08G147900, Misin12G062800, Misin17G237900, Misin05G406100, Misin19G252000, Misin06G372900, Misin16G224600, Misin19G144400, Misin05G218400, Misin12G003300, Misin06G110000, Misin05G406400, Misin02G382600, Misin06G217500,
Misin05G406200, Misin11G059700, Misin05G127900, Misin12G251300, Misin16G222100, Misin17G225300, Misin16G037300, Misin08G004700, Misin05G103600, Misin05G068300, Misin18G239800, Misin18G153200, Misin16G222000

Alpha-1,3-arabinosyltransferase (3):
Misin08G127200 Misin18G153300 Misin19G144300

MapMan bin: Cell wall organisation > hemicellulose > xylan > biosynthesis
Identifier: 21.2.2.1
Parent bin: Cell wall organisation > hemicellulose > xylan
Child terms with annotated genes: Cell wall organisation > hemicellulose > xylan > biosynthesis > galacturonosyltransferase (13); Cell wall organisation > hemicellulose > xylan > biosynthesis > glucuronosyltransferase activities (11); Cell wall organisation > hemicellulose > xylan > biosynthesis > xylosyltransferase activities (38); Cell wall organisation > hemicellulose > xylan > biosynthesis > xylan alpha-1,3-arabinosyltransferase (3)
